Pathway: Terpenoid backbone biosynthesis - Leptidea sinapis (Wood White)
KEGG pathway lsin00900
Organism: Leptidea sinapis (Wood White) (Eukaryotes > Animals > Insects > Lepidoptera)
Derived from the reference map by orthology, which does not show that the pathway is active here.
Class: Metabolism > Metabolism of terpenoids and polyketides

C5 isoprenoid biosynthesis, mevalonate pathway (module M00095, complete in this genome):
Step 1: Acetyl-CoA <=> Acetoacetyl-CoA. 2 Acetyl-CoA <=> CoA + Acetoacetyl-CoA (R00238, EC 2.3.1.9). Catalysed by acetyl-CoA C-acetyltransferase: Acat1 (126972087), 126975872.
Step 2: Acetoacetyl-CoA + Acetyl-CoA => (S)-3-Hydroxy-3-methylglutaryl-CoA. (S)-3-Hydroxy-3-methylglutaryl-CoA + CoA <=> Acetyl-CoA + H2O + Acetoacetyl-CoA (R01978, EC 2.3.3.10). Catalysed by hydroxymethylglutaryl-CoA synthase: Hmg-s (126977966).
Step 3: (S)-3-Hydroxy-3-methylglutaryl-CoA => (R)-Mevalonate. (R)-Mevalonate + CoA + 2 NADP+ <=> (S)-3-Hydroxy-3-methylglutaryl-CoA + 2 NADPH + 2 H+ (R02082, EC 1.1.1.34). Catalysed by hydroxymethylglutaryl-CoA reductase (NADPH): Hmgcr (126975379).
Step 4: (R)-Mevalonate => (R)-5-Phosphomevalonate. ATP + (R)-Mevalonate <=> ADP + (R)-5-Phosphomevalonate (R02245, EC 2.7.1.36). Catalysed by mevalonate kinase: 126967778.
Step 5: (R)-5-Phosphomevalonate => (R)-5-Diphosphomevalonate. ATP + (R)-5-Phosphomevalonate <=> ADP + (R)-5-Diphosphomevalonate (R03245, EC 2.7.4.2). Catalysed by phosphomevalonate kinase: Mpk (126973091).
Step 6: (R)-5-Diphosphomevalonate => Isopentenyl diphosphate. ATP + (R)-5-Diphosphomevalonate <=> ADP + Orthophosphate + Isopentenyl diphosphate + CO2 (R01121, EC 4.1.1.33). Catalysed by diphosphomevalonate decarboxylase: Mvd (126965983).
Step 7: Isopentenyl diphosphate <=> Dimethylallyl diphosphate (R01123, EC 5.3.3.2). Catalysed by isopentenyl-diphosphate Delta-isomerase: Idi (126972365).

C10-C20 isoprenoid biosynthesis, non-plant eukaryotes (module M00367, complete in this genome):
Step 1: Dimethylallyl diphosphate + Isopentenyl diphosphate => Geranyl diphosphate. Dimethylallyl diphosphate + Isopentenyl diphosphate <=> Diphosphate + Geranyl diphosphate (R01658, EC 2.5.1.1). Catalysed by farnesyl diphosphate synthase: 126971947, Fps (126971956); geranylgeranyl diphosphate synthase, type III: 126964835, qm (126964836), 126964837, 126964839, 126964841, 126965307, 126968656, 126968657, 126968659, 126979958, 126979976.
Step 2: Geranyl diphosphate + Isopentenyl diphosphate => trans,trans-Farnesyl diphosphate. Geranyl diphosphate + Isopentenyl diphosphate <=> Diphosphate + trans,trans-Farnesyl diphosphate (R02003, EC 2.5.1.10). Catalysed by farnesyl diphosphate synthase: 126971947, Fps; geranylgeranyl diphosphate synthase, type III: 126964835, qm, 126964837, 126964839, 126964841, 126965307, 126968656, 126968657, 126968659, 126979958, 126979976.
Step 3: trans,trans-Farnesyl diphosphate + Isopentenyl diphosphate => Geranylgeranyl diphosphate. trans,trans-Farnesyl diphosphate + Isopentenyl diphosphate <=> Diphosphate + Geranylgeranyl diphosphate (R02061, EC 2.5.1.29). Catalysed by geranylgeranyl diphosphate synthase, type III: 126964835, qm, 126964837, 126964839, 126964841, 126965307, 126968656, 126968657, 126968659, 126979958, 126979976.

Further reactions:
* trans,trans-Farnesyl diphosphate => ditrans,polycis-Polyprenyl diphosphate. trans,trans-Farnesyl diphosphate + n Isopentenyl diphosphate <=> ditrans,polycis-Polyprenyl diphosphate + n Diphosphate (R05556, EC 2.5.1.87). Catalysed by ditrans,polycis-polyprenyl diphosphate synthase: Dhdds (126975238); dehydrodolichyl diphosphate syntase complex subunit NUS1: Tango14 (126975250).
* (2E,6E)-Farnesol <=> 2-trans,6-trans-Farnesal. (2E,6E)-Farnesol + NADP+ <=> 2-trans,6-trans-Farnesal + NADPH + H+ (R03264, EC 1.1.1.216). Catalysed by NADP+-dependent farnesol dehydrogenase: 126967290.
* trans,trans-Farnesyl diphosphate => all-trans-Decaprenyl diphosphate. trans,trans-Farnesyl diphosphate + 7 Isopentenyl diphosphate <=> all-trans-Decaprenyl diphosphate + 7 Diphosphate (R09249, EC 2.5.1.91). Catalysed by decaprenyl-diphosphate synthase subunit 1: qless (126967196); decaprenyl-diphosphate synthase subunit 2: 126964794, 126964798, 126968332, Pdss2 (126973108).
* trans,trans-Farnesyl diphosphate => S-Farnesyl protein. trans,trans-Farnesyl diphosphate + Protein-cysteine <=> S-Farnesyl protein + Diphosphate (R09844, EC 2.5.1.58). Catalysed by protein farnesyltransferase subunit beta: Fntb (126972420); protein farnesyltransferase/geranylgeranyltransferase type-1 subunit alpha: Fnta (126968139).
* S-Farnesyl protein => Protein C-terminal S-farnesyl-L-cysteine. S-Farnesyl protein + H2O <=> Protein C-terminal S-farnesyl-L-cysteine + Peptide (R09845, EC 3.4.24.84). Catalysed by STE24 endopeptidase: 126972227; intramembrane prenyl-peptidase: Sras (126972363).
* Protein C-terminal S-farnesyl-L-cysteine => Protein C-terminal S-farnesyl-L-cysteine methyl ester. S-Adenosyl-L-methionine + Protein C-terminal S-farnesyl-L-cysteine <=> S-Adenosyl-L-homocysteine + Protein C-terminal S-farnesyl-L-cysteine methyl ester (R04496, EC 2.1.1.100). Catalysed by protein-S-isoprenylcysteine O-methyltransferase: ste14 (126979570).

Modules complete in this genome:
* C10-C20 isoprenoid biosynthesis, non-plant eukaryotes (M00367)
* C5 isoprenoid biosynthesis, mevalonate pathway (M00095)
